Organism: Micromonospora siamensis. Proteins placed by automatic annotation (unreviewed entries).

Sub-pathway: (S)-dihydroorotate from bicarbonate
Step 1 of 3: carbamoyl-phosphate synthase (glutamine-hydrolyzing) (EC 6.3.5.5); glutaminase (EC 3.5.1.2). Genes: carA (GA0074704_2855, A0A1C5I4N2)
  hydrogencarbonate + L-glutamine + 2 ATP + H2O = carbamoyl phosphate + L-glutamate + 2 ADP + phosphate + 2 H(+) [RHEA:18633]
  L-glutamine + H2O = L-glutamate + NH4(+) [RHEA:15889]
Step 1 of 3: carbamoyl-phosphate synthase (glutamine-hydrolyzing) (EC 6.3.5.5); carbamoyl-phosphate synthase (ammonia) (EC 6.3.4.16). Genes: carB (GA0074704_2856, A0A1C5I444)
  hydrogencarbonate + L-glutamine + 2 ATP + H2O = carbamoyl phosphate + L-glutamate + 2 ADP + phosphate + 2 H(+) [RHEA:18633]
  hydrogencarbonate + NH4(+) + 2 ATP = carbamoyl phosphate + 2 ADP + phosphate + 2 H(+) [RHEA:18029]
Step 2 of 3: aspartate carbamoyltransferase (EC 2.1.3.2). Genes: pyrB (GA0074704_2853, A0A1C5I4J9)
  carbamoyl phosphate + L-aspartate = N-carbamoyl-L-aspartate + phosphate + H(+) [RHEA:20013]
Step 3 of 3: dihydroorotase (EC 3.5.2.3). Genes: pyrC (GA0074704_2854, A0A1C5I401)
  (S)-dihydroorotate + H2O = N-carbamoyl-L-aspartate + H(+) [RHEA:24296]

Sub-pathway: orotate from (S)-dihydroorotate (quinone route)
Step 1 of 1: dihydroorotate dehydrogenase (quinone) (EC 1.3.5.2). Genes: pyrD (GA0074704_2857, A0A1C5I417)
  (S)-dihydroorotate + a quinone = orotate + a quinol [RHEA:30187]

Sub-pathway: UMP from orotate
Step 1 of 2: orotate phosphoribosyltransferase (EC 2.4.2.10). Genes: pyrE (GA0074704_0731, A0A1C5GYP0), pyrE (GA0074704_4789, A0A1C5JQ66)
  orotidine 5'-phosphate + diphosphate = orotate + 5-phospho-alpha-D-ribose 1-diphosphate [RHEA:10380]
Step 2 of 2: orotidine-5'-phosphate decarboxylase (EC 4.1.1.23). Genes: pyrF (GA0074704_2859, A0A1C5I464)
  orotidine 5'-phosphate + H(+) = UMP + CO2 [RHEA:11596]

Pathway: UMP biosynthesis via de novo pathway (pyrimidine metabolism) in Micromonospora siamensis.
